Josephin domain DUBs

Organism: Xenopus tropicalis
Source: Reactome R-XTR-5689877

Inferred computationally, by protein orthology, from the curated human pathway; names of forms and residue numbers follow that pathway's proteins.

Part of: Deubiquitination

References, PMID: 23845989, 17696782, 21118805

Steps:

Reaction 1: ATXN3 family cleave Ub chains
Inputs: K63polyUb + H2O
Outputs: K63polyUb + K63-Ub
Takes place in: cytosol
Catalysed by: ATXN3,ATXN3L,JOSD1,JOSD2, cysteine-type deubiquitinase activity (EC 3.4.19.12)
Where:
  K63-Ub = any of Ub-63-UBA52(1-76) (rps27a), Ub-63-UBB(1-76) (ubc), Ub-63-UBC(1-76) (uba52)
  Ub-63-UBA52(1-76) (rps27a): with ubiquitinylated lysine at 63
  Ub-63-UBB(1-76) (ubc): with ubiquitinylated lysine at 63
  Ub-63-UBC(1-76) (uba52): with ubiquitinylated lysine at 63
  ATXN3,ATXN3L,JOSD1,JOSD2 = any of JOSD1, JOSD2
References, PMID: 14559776, 22970133, 23625928, 17696782, 20865150, 18599482

Members (5): josd1, josd2, rps27a, uba52, ubc